Nucleotide Salvage Pathway in Alteromonas confluentis KCTC 42603
Subsystem of EMBL GEMs Alteromonas confluentis KCTC 42603, a genome-scale metabolic model of Alteromonas confluentis KCTC 42603. It holds 90 reactions and 64 genes.
The model file names no subsystems; reactions are grouped by the subsystem or pathway that their identifiers have in BiGG, VMH, KEGG or MetaCyc, so a group may be only a fragment of its pathway.

1. Adenylate kinase (ADK1), EC 2.7.4.3
   AMP + ATP ⇌ 2 ADP  (cytosol)
   Genes: WP_070125167.1

2. Adentylate kinase (GTP) (ADK3), EC 2.7.4.4
   AMP + GTP ⇌ ADP + GDP  (cytosol)
   Genes: WP_070125167.1

3. Adenylate cyclase (ADNCYC), EC 4.6.1.1
   ATP → CAMP + Diphosphate  (cytosol)
   Genes: WP_070126159.1 or WP_070126480.1

4. 3',5'-cyclic-nucleotide phosphodiesterase (PDE1), EC 3.1.4.53
   CAMP + H2O → AMP + H+  (cytosol)
   Genes: WP_070125513.1 or WP_070125651.1 or WP_070126264.1

5. Adenine phosphoribosyltransferase (ADPT), EC 2.4.2.8
   Adenine + 5-Phospho-alpha-D-ribose 1-diphosphate → AMP + Diphosphate  (cytosol)
   Genes: WP_070125172.1

6. Ap4A synthetase (AP4AS), EC 2.7.7
   2 ATP + H+ → P1,P4-Bis(5'-adenosyl) tetraphosphate + Diphosphate  (cytosol)
   Genes: WP_070126946.1

7. Ap4A hydrolase (AP4AH), EC 3.6.1.41
   P1,P4-Bis(5'-adenosyl) tetraphosphate + H2O → 2 ADP + 2 H+  (cytosol)
   Genes: WP_070123873.1

8. ATP amine hydrolysis (spontaneous) (ATPHs), EC 3.5.4.18
   ATP + H+ + H2O → ITP + Ammonium  (cytosol)
   Genes: none (spontaneous)

9. Adentylate kinase (ITP) (ADK4)
   AMP + ITP ⇌ ADP + IDP  (cytosol)
   Genes: WP_070125167.1

10. Nucleoside-triphosphatase (ITP) (NTP10), EC 3.6.1.5
   H2O + ITP → H+ + IDP + Phosphate  (cytosol)
   Genes: WP_070124548.1 or WP_070126551.1

11. Nucleoside triphosphate pyrophosphorylase (itp) (NTPP9), EC 3.6.1.8
   H2O + ITP → H+ + IMP + Diphosphate  (cytosol)
   Genes: WP_070127219.1

12. 5'-nucleotidase (IMP) (NTD11), EC 3.1.3.5
   H2O + IMP → Inosine + Phosphate  (cytosol)
   Genes: WP_070125547.1

13. Inosine hydrolase (INSH), EC 3.2.2.8
   H2O + Inosine → Hypoxanthine + D-Ribose  (cytosol)
   Genes: WP_070125064.1

14. Hypoxanthine dehydrogenase (HXAND), EC 1.17.1.4
   H2O + Hypoxanthine + NAD+ → H+ + NADH + Xanthine  (cytosol)
   Genes: WP_070127338.1 or WP_070127340.1 or WP_070127735.1 or (WP_070123604.1 and WP_070123636.1)

15. Xanthine dehydrogenase (XAND), EC 1.17.1.4
   H2O + NAD+ + Xanthine → H+ + NADH + Urate  (cytosol)
   Genes: WP_070127338.1 or WP_070127340.1 or WP_070127735.1 or (WP_070123604.1 and WP_070123636.1)

16. Purine-nucleoside phosphorylase (Deoxyinosine) (PUNP6), EC 2.4.2.4
   Deoxyinosine + Phosphate ⇌ 2-Deoxy-D-ribose 1-phosphate + Hypoxanthine  (cytosol)

17. Deoxyuridine phosphorylase (DURIPP), EC 2.4.2.4
   Deoxyuridine + Phosphate ⇌ 2-Deoxy-D-ribose 1-phosphate + Uracil  (cytosol)

18. Dihydrouracil dehydrogenase (NAD) (DURADx), EC 1.3.1.1
   5,6-dihydrouracil + NAD+ ⇌ H+ + NADH + Uracil  (cytosol)

19. Pyrimidine-nucleoside phosphorylase (uracil) (PYNP2r), EC 2.4.2.3
   Phosphate + Uridine ⇌ Alpha-D-Ribose 1-phosphate + Uracil  (cytosol)

20. Pyrimidine oxygenase (PYROX)
   H+ + NADH + O2 + Uracil → NAD+ + Ureidoacrylate peracid  (cytosol)

21. Peroxyureidoacrylate hydrolase (URACPAH), EC 3.5.1.110
   H2O + Ureidoacrylate peracid → Carbamate + H+ + Peroxyaminoacrylate  (cytosol)
   Genes: WP_070123974.1

22. Carbamate deaminase (CBMD), EC 4.2.1.104
   Carbamate + 2 H+ → CO2 + Ammonium  (cytosol)
   Genes: none (spontaneous)

23. Peroxyaminoacrylate reductase (POAACR)
   NADH + Peroxyaminoacrylate → 3-Aminoacrylate + H2O + NAD+  (cytosol)
   Genes: WP_070123975.1

24. 3-aminoacrylate hydrolase (3AMACHYD), EC 3.5.1.-
   3-Aminoacrylate + H+ + H2O → Malonate semialdehyde + Ammonium  (cytosol)
   Genes: WP_070124010.1

25. Uracil phosphoribosyltransferase (UPPRT), EC 2.4.2.9
   5-Phospho-alpha-D-ribose 1-diphosphate + Uracil → Diphosphate + UMP  (cytosol)
   Genes: WP_070125647.1

26. 5'-nucleotidase (UMP) (NTD2), EC 3.1.3.5
   H2O + UMP → Phosphate + Uridine  (cytosol)
   Genes: WP_070125547.1 or WP_070125840.1 or WP_083272860.1

27. Uridine kinase (GTP:Uridine) (URIK2), EC 2.7.1.48
   GTP + Uridine → GDP + H+ + UMP  (cytosol)
   Genes: WP_070125475.1

28. UMP kinase (UMPK), EC 2.7.4.4
   ATP + UMP ⇌ ADP + UDP  (cytosol)
   Genes: WP_070127121.1 or WP_070127697.1

29. Cytosine deaminase (CSND), EC 3.5.4.1
   Cytosine + H+ + H2O → Ammonium + Uracil  (cytosol)
   Genes: WP_070127097.1

30. Cytidylate kinase (CMP) (CYTK1), EC 2.7.4.25
   ATP + CMP ⇌ ADP + CDP  (cytosol)
   Genes: WP_070127697.1

31. Nucleoside-diphosphate kinase (ATP:CDP) (NDPK3), EC 2.7.4.6
   ATP + CDP ⇌ ADP + CTP  (cytosol)
   Genes: WP_070125167.1 or WP_070125710.1

32. Nucleoside-triphosphatase (CTP) (NTP5), EC 3.6.1.5
   CTP + H2O → CDP + H+ + Phosphate  (cytosol)
   Genes: WP_070126551.1

33. Ribonucleoside-diphosphate reductase (CDP) (RNDR3), EC 1.17.4.1
   CDP + Reduced thioredoxin → DCDP + H2O + Oxidized thioredoxin  (cytosol)
   Genes: WP_070126567.1 or (WP_070127702.1 and WP_070127703.1) or (WP_070126567.1 and WP_070127702.1 and WP_070127703.1)

34. Cytidylate kinase (dCMP) (CYTK2), EC 2.7.4.25
   ATP + DCMP ⇌ ADP + DCDP  (cytosol)
   Genes: WP_070127697.1

35. Nucleoside-diphosphate kinase (ATP:dCDP) (NDPK7), EC 2.7.4.6
   ATP + DCDP ⇌ ADP + DCTP  (cytosol)
   Genes: WP_070125167.1 or WP_070125710.1

36. DCTP deaminase (DCTPD), EC 3.5.4.13
   DCTP + H+ + H2O → DUTP + Ammonium  (cytosol)
   Genes: WP_070125334.1

37. Nucleoside-diphosphate kinase (ATP:dUDP) (NDPK6), EC 2.7.4.6
   ATP + DUDP ⇌ ADP + DUTP  (cytosol)
   Genes: WP_070125167.1 or WP_070125710.1

38. Nucleoside triphosphate pyrophosphorylase (dctp) (NTPP3), EC 3.6.1.65
   DCTP + H2O → DCMP + H+ + Diphosphate  (cytosol)
   Genes: WP_070123889.1 or WP_070126126.1

39. 5'-nucleotidase (dCMP) (NTD3), EC 3.1.3.89
   DCMP + H2O → Deoxycytidine + Phosphate  (cytosol)
   Genes: WP_070125547.1 or WP_070127772.1

40. Deoxycytidine deaminase (DCYTD), EC 3.5.4.5
   Deoxycytidine + H+ + H2O → Deoxyuridine + Ammonium  (cytosol)
   Genes: WP_070124105.1

41. Deoxyuridine kinase (ATP:Deoxyuridine) (DURIK1), EC 2.7.1.21
   ATP + Deoxyuridine → ADP + DUMP + H+  (cytosol)
   Genes: WP_070125650.1

42. 5'-nucleotidase (dUMP) (NTD1), EC 3.1.3.89
   DUMP + H2O → Deoxyuridine + Phosphate  (cytosol)
   Genes: WP_070125547.1 or WP_070125840.1 or WP_070127772.1 or WP_083272860.1

43. Thymidylate synthase (TMDS), EC 2.1.1.45
   DUMP + 5,10-Methylenetetrahydrofolate → 7,8-Dihydrofolate + DTMP  (cytosol)
   Genes: WP_070125392.1 or WP_070125532.1

44. DTMP kinase (DTMPK), EC 2.7.4.9
   ATP + DTMP ⇌ ADP + DTDP  (cytosol)
   Genes: WP_070123228.1

45. Nucleoside-diphosphate kinase (ATP:dTDP) (NDPK4), EC 2.7.4.6
   ATP + DTDP ⇌ ADP + DTTP  (cytosol)
   Genes: WP_070125167.1 or WP_070125710.1

46. Nucleoside triphosphate pyrophosphorylase (dttp) (NTPP7), EC 3.6.1.19
   DTTP + H2O → DTMP + H+ + Diphosphate  (cytosol)
   Genes: WP_070123889.1

47. 5'-nucleotidase (dTMP) (NTD5), EC 3.1.3.89
   DTMP + H2O → Phosphate + Thymidine  (cytosol)
   Genes: WP_070125547.1 or WP_070125840.1 or WP_070127772.1 or WP_083272860.1

48. Thymidine kinase (ATP:thymidine) (TMDK1), EC 2.7.1.21
   ATP + Thymidine → ADP + DTMP + H+  (cytosol)
   Genes: WP_070125650.1

49. Uridylate kinase (dUMP) (URIDK2r), EC 2.7.4.9
   ATP + DUMP ⇌ ADP + DUDP  (cytosol)
   Genes: WP_070127121.1

50. Nucleoside triphosphate pyrophosphorylase (ctp) (NTPP4), EC 3.6.1.8
   CTP + H2O → CMP + H+ + Diphosphate  (cytosol)
   Genes: WP_070123889.1 or WP_070126126.1

51. Diguanylate cyclase (DGUNC)
   2 GTP → 2 Diphosphate + Cyclic diguanosine monophosphate  (cytosol)
   Genes: WP_070123263.1 or WP_070125001.1 or WP_070125002.1 or WP_070125240.1 or WP_070125530.1 or WP_070126200.1 or WP_070126855.1 or WP_070126888.1 or WP_070126918.1 or WP_070127101.1 or WP_070127257.1 or WP_083272900.1 or WP_083272931.1

52. GTP amine hydrolysis (spontaneous) (GTPHs)
   GTP + H+ + H2O → Ammonium + XTP  (cytosol)
   Genes: none (spontaneous)

53. Nucleoside triphosphate pyrophosphorylase (xtp) (NTPP11), EC 3.6.1.66
   H2O + XTP → H+ + Diphosphate + Xanthosine 5'-phosphate  (cytosol)
   Genes: WP_070127219.1

54. 5'-nucleotidase (XMP) (NTD10), EC 3.1.3.5
   H2O + Xanthosine 5'-phosphate → Phosphate + Xanthosine  (cytosol)
   Genes: WP_070125547.1

55. Xanthosine hydrolase (XTSNH), EC 3.2.2.1
   H2O + Xanthosine → D-Ribose + Xanthine  (cytosol)
   Genes: WP_070125064.1

56. Guanylate cyclase (GUACYC), EC 4.6.1.2
   GTP → 3',5'-Cyclic GMP + Diphosphate  (cytosol)
   Genes: WP_070126480.1

57. 3',5'-cyclic-nucleotide phosphodiesterase (PDE4), EC 3.1.4.35
   3',5'-Cyclic GMP + H2O → GMP + H+  (cytosol)
   Genes: WP_070125513.1 or WP_070126264.1

58. Guanylate kinase (GMP:ATP) (GK1), EC 2.7.4.8
   ATP + GMP ⇌ ADP + GDP  (cytosol)
   Genes: WP_070125890.1

59. 5'-nucleotidase (GMP) (NTD9), EC 3.1.3.5
   GMP + H2O → Guanosine + Phosphate  (cytosol)
   Genes: WP_070125547.1

60. Guanine deaminase (GUAD), EC 3.5.4.3
   Guanine + H+ + H2O → Ammonium + Xanthine  (cytosol)
   Genes: WP_070123635.1

61. Linear diguanylate phosphodiesterase (LDGUNPD)
   H2O + 5-Phosphoguanylyl(3->5)guanosine → 2 GMP + H+  (cytosol)

62. Nucleoside-diphosphate kinase (ATP:GDP) (NDPK1), EC 2.7.4.6
   ATP + GDP ⇌ ADP + GTP  (cytosol)
   Genes: WP_070125167.1 or WP_070125710.1

63. Nucleoside-diphosphate kinase (ATP:UDP) (NDPK2), EC 2.7.4.6
   ATP + UDP ⇌ ADP + UTP  (cytosol)
   Genes: WP_070125167.1 or WP_070125710.1

64. Nucleoside triphosphate pyrophosphorylase (utp) (NTPP8), EC 3.6.1.8
   H2O + UTP → H+ + Diphosphate + UMP  (cytosol)
   Genes: WP_070123889.1

65. Nicotinate-nucleotide adenylyltransferase (NNATr), EC 2.7.7.18
   ATP + H+ + Nicotinate D-ribonucleotide ⇌ Deamino-NAD+ + Diphosphate  (cytosol)
   Genes: WP_070126251.1

66. 5'-nucleotidase (dIMP) (NTD12)
   DIMP + H2O → Deoxyinosine + Phosphate  (cytosol)
   Genes: WP_070125547.1 or WP_070127772.1

67. 5'-nucleotidase (CMP) (NTD4), EC 3.1.3.91
   CMP + H2O → Cytidine + Phosphate  (cytosol)
   Genes: WP_070125547.1

68. Cytidine deaminase (CYTD), EC 3.5.4.5
   Cytidine + H+ + H2O → Ammonium + Uridine  (cytosol)
   Genes: WP_070124105.1

69. Cytidine kinase (GTP) (CYTDK2), EC 2.7.1.48
   Cytidine + GTP → CMP + GDP + H+  (cytosol)
   Genes: WP_070125475.1

70. 5'-nucleotidase (AMP) (NTD7), EC 3.1.3.5
   AMP + H2O → Adenosine + Phosphate  (cytosol)
   Genes: WP_070125547.1

71. Adenosine deaminase (ADA), EC 3.5.4.4
   Adenosine + H+ + H2O → Inosine + Ammonium  (cytosol)
   Genes: WP_070123608.1 or WP_083272879.1

72. Adenosine kinase (ADNK1), EC 2.7.1.74
   Adenosine + ATP → ADP + AMP + H+  (cytosol)
   Genes: WP_070125167.1

73. Nucleoside-triphosphatase (GTP) (NTP3), EC 3.6.5.6
   GTP + H2O → GDP + H+ + Phosphate  (cytosol)
   Genes: WP_070126551.1

74. Nucleoside triphosphate pyrophosphorylase (gtp) (NTPP2), EC 3.6.1.8
   GTP + H2O → GMP + H+ + Diphosphate  (cytosol)
   Genes: WP_070123889.1 or WP_070125012.1

75. Nucleoside triphosphate pyrophosphorylase (atp) (NTPP6), EC 3.6.1.8
   ATP + H2O → AMP + H+ + Diphosphate  (cytosol)
   Genes: WP_070123889.1

76. Nucleoside triphosphate tripolyhydrolase (NTPTP2)
   GTP + H2O → Guanosine + Inorganic triphosphate  (cytosol)
   Genes: WP_070127773.1

77. Ribonucleoside-diphosphate reductase (ADP) (RNDR1), EC 1.17.4.1
   ADP + Reduced thioredoxin → DADP + H2O + Oxidized thioredoxin  (cytosol)
   Genes: WP_070126567.1 or (WP_070127702.1 and WP_070127703.1) or (WP_070126567.1 and WP_070127702.1 and WP_070127703.1)

78. Deoxyadenylate kinase (DADK), EC 2.7.4.3
   ATP + DAMP ⇌ ADP + DADP  (cytosol)
   Genes: WP_070125167.1 or WP_070127214.1

79. Nucleoside-diphosphate kinase (ATP:dADP) (NDPK8), EC 2.7.4.6
   ATP + DADP ⇌ ADP + DATP  (cytosol)
   Genes: WP_070125167.1 or WP_070125710.1

80. Nucleoside triphosphate pyrophosphorylase (datp) (NTPP5), EC 3.6.1.19
   DATP + H2O → DAMP + H+ + Diphosphate  (cytosol)
   Genes: WP_070123889.1 or WP_070126881.1

81. 5'-nucleotidase (dAMP) (NTD6), EC 3.1.3.89
   DAMP + H2O → Deoxyadenosine + Phosphate  (cytosol)
   Genes: WP_070125547.1 or WP_070127772.1

82. Deoxyadenosine deaminase (DADA), EC 3.5.4.4
   Deoxyadenosine + H+ + H2O → Deoxyinosine + Ammonium  (cytosol)
   Genes: WP_070123608.1 or WP_083272879.1

83. Ribonucleoside-diphosphate reductase (GDP) (RNDR2), EC 1.17.4.1
   GDP + Reduced thioredoxin → DGDP + H2O + Oxidized thioredoxin  (cytosol)
   Genes: WP_070126567.1 or (WP_070127702.1 and WP_070127703.1) or (WP_070126567.1 and WP_070127702.1 and WP_070127703.1)

84. Deoxyguanylate kinase (dGMP:ATP) (DGK1), EC 2.7.4.8
   ATP + DGMP ⇌ ADP + DGDP  (cytosol)
   Genes: WP_070125890.1

85. Nucleoside-diphosphate kinase (ATP:dGDP) (NDPK5), EC 2.7.4.6
   ATP + DGDP ⇌ ADP + DGTP  (cytosol)
   Genes: WP_070125167.1 or WP_070125710.1

86. Nucleoside triphosphate pyrophosphorylase (dgtp) (NTPP1), EC 3.6.1.19
   DGTP + H2O → DGMP + H+ + Diphosphate  (cytosol)
   Genes: WP_070123889.1 or WP_070125012.1

87. 5'-nucleotidase (dGMP) (NTD8), EC 3.1.3.89
   DGMP + H2O → Deoxyguanosine + Phosphate  (cytosol)
   Genes: WP_070125547.1 or WP_070127772.1

88. Nucleoside triphosphate tripolyhydrolase (NTPTP1), EC 3.1.5.1
   DGTP + H2O → Deoxyguanosine + Inorganic triphosphate  (cytosol)
   Genes: WP_070127773.1

89. Ribonucleoside-diphosphate reductase (UDP) (RNDR4), EC 1.17.4.1
   Reduced thioredoxin + UDP → DUDP + H2O + Oxidized thioredoxin  (cytosol)
   Genes: WP_070126567.1 or (WP_070127702.1 and WP_070127703.1) or (WP_070126567.1 and WP_070127702.1 and WP_070127703.1)

90. Ribonucleoside-triphosphate reductase (ATP) (flavodoxin) (RNTR1c)
   ATP + Flavodoxin (reduced) - obsolete → DATP + H2O + Flavodoxin (oxidized) - obsolete  (cytosol)

Genes: WP_070124010.1, WP_070123608.1, WP_083272879.1, WP_070125167.1, WP_070126159.1, WP_070126480.1, WP_070125172.1, WP_070123873.1, WP_070126946.1, WP_070127097.1, WP_070124105.1, WP_070125475.1, WP_070127697.1, WP_070127214.1, WP_070125334.1, WP_070125890.1, WP_070123263.1, WP_070125001.1, WP_070125002.1, WP_070125240.1, WP_070125530.1, WP_070126200.1, WP_070126855.1, WP_070126888.1, WP_070126918.1, WP_070127101.1, WP_070127257.1, WP_083272900.1, WP_083272931.1, WP_070123228.1, WP_070125650.1, WP_070123635.1, WP_070127338.1, WP_070127340.1, WP_070127735.1, WP_070123604.1, WP_070123636.1, WP_070125064.1, WP_070125710.1, WP_070126251.1, WP_070125547.1, WP_070125840.1, WP_070127772.1, WP_083272860.1, WP_070124548.1, WP_070126551.1, WP_070123889.1, WP_070125012.1, WP_070127219.1, WP_070126126.1, WP_070126881.1, WP_070127773.1, WP_070125513.1, WP_070125651.1, WP_070126264.1, WP_070123975.1, WP_070126567.1, WP_070127702.1, WP_070127703.1, WP_070125392.1, WP_070125532.1, WP_070127121.1, WP_070125647.1, WP_070123974.1